Target: Rpe
Organism: Mus musculus (translated from human by orthology)
Evidence: text mining, prediction, high-throughput screens or automatic expansion of pathway diagrams; not curated as such by hand
Identifier: Q8VEE0
Protein name: Ribulose-phosphate 3-epimerase

Text-mined or predicted regulation:
Transcription factors without a cited paper, each regulates transcription of Rpe: Ets1, Hnf4a, Mitf, Tfap2c [PAZAR, DoRothEA confidence D]